A KEGG organism pathway
Organism: Amygdalobacter nucleatus (Prokaryotes > Bacteria > Clostridia > Amygdalobacter)
Genes are placed on KEGG's reference pathway by orthology. The organism may not use every step.

[Reactions]
  Digalactosylceramide => Galactosylceramide. Digalactosylceramide + H2O <=> Galactosylceramide + D-Galactose (R04019, EC 3.2.1.22). Catalysed by alpha-galactosidase: PYS63_00460.
  Lactosylceramide => Glucosylceramide. Lactosylceramide + H2O <=> Glucosylceramide + D-Galactose (R03355, EC 3.2.1.23). Catalysed by beta-galactosidase: PYS63_01615.
  alpha-D-Galactosyl-(1->4)-beta-D-galactosyl-(1->4)-beta-D-glucosyl-(1<->1)-ceramide => Lactosylceramide. alpha-D-Galactosyl-(1->4)-beta-D-galactosyl-(1->4)-beta-D-glucosyl-(1<->1)-ceramide + H2O <=> D-Galactose + Lactosylceramide (R03618, EC 3.2.1.22). Catalysed by alpha-galactosidase: PYS63_00460.

Name of this pathway: Sphingolipid metabolism - Amygdalobacter nucleatus
KEGG pathway anq00600
Class: Metabolism > Lipid metabolism
